EMBL GEMs Niastella vici DJ57: Riboflavin metabolism
Organism: Niastella vici DJ57
3 reactions and 3 genes.
The model file names no subsystems; reactions are grouped by the subsystem or pathway that their identifiers have in BiGG, VMH, KEGG or MetaCyc, so a group may be only a fragment of its pathway.

- FMN + H2O -> Phosphate + Riboflavin in the cytosol. ACP1 FMN (EC 3.1.3.2), encoded by WP_081146938.1.
- GTP + 3 H2O -> Formate + 2 H+ + Diphosphate + 2 5 Diamino 6 hydroxy 4 5 phosphoribosylamino pyrimidine in the cytosol. GTP cyclohydrolase II, encoded by WP_081149499.1.
- H+ + H2O + 2 5 Diamino 6 hydroxy 4 5 phosphoribosylamino pyrimidine -> 5-Amino-6-(5'-phosphoribosylamino)uracil + Ammonium in the cytosol. Diaminohydroxyphosphoribosylaminopyrimidine deaminase, encoded by WP_081145977.1.